Gut microbiome atlas model msp_1131: Citrate cycle (TCA cycle)
Organism: unclassified Eggerthella (metagenomic species pangenome msp_1131)
7 reactions.
The model file names no subsystems; reactions are grouped by the subsystem or pathway that their identifiers have in BiGG, VMH, KEGG or MetaCyc, so a group may be only a fragment of its pathway.

1. (S)-malate:NAD+ oxidoreductase (rxn00248), EC 1.1.1.37
   NAD + L-Malate ⇌ NADH + Oxaloacetate + H+  (cytosol)

2. Citrate oxaloacetate-lyase ((pro-3S)-CH2COO- -> acetyl-CoA) (rxn00256), EC 2.3.3.1, 2.3.3.3, 4.1.3.7
   H2O + Acetyl-CoA + Oxaloacetate → CoA + H+ + Citrate  (cytosol)

3. citrate hydro-lyase (rxn00974), EC 4.2.1.3, 4.2.1.4
   Citrate ⇌ H2O + cis-Aconitate  (cytosol)

4. isocitrate hydro-lyase (rxn01388), EC 4.2.1.3
   Isocitrate ⇌ H2O + cis-Aconitate  (cytosol)

5. Isocitrate:NAD+ oxidoreductase (decarboxylating) (rxn00505), EC 1.1.1.41, 1.1.1.286
   NAD + Isocitrate → NADH + CO2 + 2-Oxoglutarate  (cytosol)

6. (S)-Malate hydro-lyase (rxn00799), EC 4.2.1.2
   L-Malate ⇌ H2O + Fumarate  (cytosol)

7. Succinate:ubiquinone oxidoreductase (rxn06109), EC 1.3.5.1
   Succinate + Q ⇌ Fumarate + QH2  (cytosol)